Organism: Lupinus albus
Source: MapMan bin assignment (PLAZA 5.0)

COG complex (11):
Lalb_Chr02g0151301, Lalb_Chr03g0024271, Lalb_Chr07g0183361, Lalb_Chr09g0324961, Lalb_Chr13g0299181, Lalb_Chr15g0076531, Lalb_Chr16g0380331, Lalb_Chr17g0348211, Lalb_Chr18g0044711, Lalb_Chr21g0313231, Lalb_Chr22g0356171

DSL1 complex (5):
Lalb_Chr18g0049151, Lalb_Chr24g0400131, Lalb_Chr08g0240011, Lalb_Chr10g0105531, Lalb_Chr19g0125481

MapMan bin: Vesicle trafficking > Golgi-ER retrograde trafficking > vesicle tethering
Identifier: 22.2.3
Parent bin: Vesicle trafficking > Golgi-ER retrograde trafficking
Child terms with annotated genes: Vesicle trafficking > Golgi-ER retrograde trafficking > vesicle tethering > COG tethering complex (11); Vesicle trafficking > Golgi-ER retrograde trafficking > vesicle tethering > DSL1 tethering complex (5)
